Aminoacyl-tRNA biosynthesis - Glutamicibacter sp. ZJUTW
KEGG pathway glu00970
Organism: Glutamicibacter sp. ZJUTW (Prokaryotes > Bacteria > Actinomycetota > Glutamicibacter)
The steps and any description are KEGG's general ones. This genome's genes are matched to them by orthology.
Class: Genetic Information Processing > Translation

Reactions
  L-Tyrosine => L-Tyrosyl-tRNA(Tyr). ATP + L-Tyrosine + tRNA(Tyr) <=> AMP + Diphosphate + L-Tyrosyl-tRNA(Tyr) (R02918, EC 6.1.1.1). Catalysed by tyrosyl-tRNA synthetase: F0M17_05730.
  L-Alanine => L-Alanyl-tRNA. ATP + L-Alanine + tRNA(Ala) <=> AMP + Diphosphate + L-Alanyl-tRNA (R03038, EC 6.1.1.7). Catalysed by alanyl-tRNA synthetase: alaS (F0M17_08700).
  L-Arginine => L-Arginyl-tRNA(Arg). ATP + L-Arginine + tRNA(Arg) <=> AMP + Diphosphate + L-Arginyl-tRNA(Arg) (R03646, EC 6.1.1.19). Catalysed by arginyl-tRNA synthetase: F0M17_06235.
  L-Asparaginyl-tRNA(Asn) => L-Aspartyl-tRNA(Asn). L-Asparaginyl-tRNA(Asn) + L-Glutamate + Orthophosphate + ADP <=> L-Aspartyl-tRNA(Asn) + L-Glutamine + ATP + H2O (R04212, EC 6.3.5.6). Catalysed by aspartyl-tRNA(Asn)/glutamyl-tRNA(Gln) amidotransferase subunit A: gatA (F0M17_04395); aspartyl-tRNA(Asn)/glutamyl-tRNA(Gln) amidotransferase subunit B: gatB (F0M17_04400); aspartyl-tRNA(Asn)/glutamyl-tRNA(Gln) amidotransferase subunit C: gatC (F0M17_04390).
  L-Cysteine => L-Cysteinyl-tRNA(Cys). ATP + L-Cysteine + tRNA(Cys) <=> AMP + Diphosphate + L-Cysteinyl-tRNA(Cys) (R03650, EC 6.1.1.16). Catalysed by cysteinyl-tRNA synthetase: F0M17_02745.
  Glutaminyl-tRNA => L-Glutamyl-tRNA(Gln). Glutaminyl-tRNA + L-Glutamate + Orthophosphate + ADP <=> L-Glutamyl-tRNA(Gln) + L-Glutamine + ATP + H2O (R03905, EC 6.3.5.7). Catalysed by aspartyl-tRNA(Asn)/glutamyl-tRNA(Gln) amidotransferase subunit A: gatA; aspartyl-tRNA(Asn)/glutamyl-tRNA(Gln) amidotransferase subunit B: gatB; aspartyl-tRNA(Asn)/glutamyl-tRNA(Gln) amidotransferase subunit C: gatC.
  Glycine => Glycyl-tRNA(Gly). ATP + Glycine + tRNA(Gly) <=> AMP + Diphosphate + Glycyl-tRNA(Gly) (R03654, EC 6.1.1.14). Catalysed by glycyl-tRNA synthetase: F0M17_04555.
  L-Histidine => L-Histidyl-tRNA(His). ATP + L-Histidine + tRNA(His) <=> AMP + Diphosphate + L-Histidyl-tRNA(His) (R03655, EC 6.1.1.21). Catalysed by histidyl-tRNA synthetase: F0M17_08745.
  L-Isoleucine => L-Isoleucyl-tRNA(Ile). ATP + L-Isoleucine + tRNA(Ile) <=> AMP + Diphosphate + L-Isoleucyl-tRNA(Ile) (R03656, EC 6.1.1.5). Catalysed by isoleucyl-tRNA synthetase: F0M17_09205.
  L-Leucine => L-Leucyl-tRNA. ATP + L-Leucine + tRNA(Leu) <=> AMP + Diphosphate + L-Leucyl-tRNA (R03657, EC 6.1.1.4). Catalysed by leucyl-tRNA synthetase: F0M17_08550.
  L-Lysine => L-Lysyl-tRNA. ATP + L-Lysine + tRNA(Lys) <=> AMP + Diphosphate + L-Lysyl-tRNA (R03658, EC 6.1.1.6). Catalysed by lysyl-tRNA synthetase, class II: lysS (F0M17_00490).
  L-Methionine => L-Methionyl-tRNA. ATP + L-Methionine + tRNA(Met) <=> AMP + Diphosphate + L-Methionyl-tRNA (R03659, EC 6.1.1.10). Catalysed by methionyl-tRNA synthetase: F0M17_07200.
  L-Methionyl-tRNA + 10-Formyltetrahydrofolate <=> Tetrahydrofolate + N-Formylmethionyl-tRNA (R03940, EC 2.1.2.9). Catalysed by methionyl-tRNA formyltransferase: fmt (F0M17_09935).
  L-Phenylalanine => L-Phenylalanyl-tRNA(Phe). ATP + L-Phenylalanine + tRNA(Phe) <=> AMP + Diphosphate + L-Phenylalanyl-tRNA(Phe) (R03660, EC 6.1.1.20). Catalysed by phenylalanyl-tRNA synthetase alpha chain: pheS (F0M17_05625); phenylalanyl-tRNA synthetase beta chain: F0M17_05630.
  L-Proline => L-Prolyl-tRNA(Pro). ATP + L-Proline + tRNA(Pro) <=> AMP + Diphosphate + L-Prolyl-tRNA(Pro) (R03661, EC 6.1.1.15). Catalysed by prolyl-tRNA synthetase: F0M17_04975.
  L-Serine => L-Seryl-tRNA(Ser). ATP + L-Serine + tRNA(Ser) <=> AMP + Diphosphate + L-Seryl-tRNA(Ser) (R03662, EC 6.1.1.11). Catalysed by seryl-tRNA synthetase: serS (F0M17_00310).
  L-Threonine => L-Threonyl-tRNA(Thr). ATP + L-Threonine + tRNA(Thr) <=> AMP + Diphosphate + L-Threonyl-tRNA(Thr) (R03663, EC 6.1.1.3). Catalysed by threonyl-tRNA synthetase: F0M17_08855.
  L-Tryptophan => L-Tryptophanyl-tRNA(Trp). ATP + L-Tryptophan + tRNA(Trp) <=> AMP + Diphosphate + L-Tryptophanyl-tRNA(Trp) (R03664, EC 6.1.1.2). Catalysed by tryptophanyl-tRNA synthetase: trpS (F0M17_03695).
  L-Valine => L-Valyl-tRNA(Val). ATP + L-Valine + tRNA(Val) <=> AMP + Diphosphate + L-Valyl-tRNA(Val) (R03665, EC 6.1.1.9). Catalysed by valyl-tRNA synthetase: valS (F0M17_09300).
  L-Aspartate => L-Aspartyl-tRNA(Asp). tRNA(Asp) + L-Aspartate + ATP <=> L-Aspartyl-tRNA(Asp) + Diphosphate + AMP (R05577, EC 6.1.1.12). Catalysed by aspartyl-tRNA synthetase: aspS (F0M17_08740).
  L-Glutamate => L-Glutamyl-tRNA(Glu). tRNA(Glu) + L-Glutamate + ATP <=> L-Glutamyl-tRNA(Glu) + Diphosphate + AMP (R05578, EC 6.1.1.17). Catalysed by glutamyl-tRNA synthetase: F0M17_01550, F0M17_07235.
  L-Serine => L-Seryl-tRNA(Sec). ATP + L-Serine + tRNA(Sec) <=> AMP + Diphosphate + L-Seryl-tRNA(Sec) (R08218, EC 6.1.1.11). Catalysed by seryl-tRNA synthetase: serS.

Other genes on the map
  F0M17_00045: tRNA-Ala [K14218]
  F0M17_00050: tRNA-Ala [K14218]
  F0M17_09115: tRNA-Ala [K14218]
  F0M17_13435: tRNA-Ala [K14218]
  F0M17_02570: tRNA-Arg [K14219]
  F0M17_02580: tRNA-Arg [K14219]
  F0M17_02970: tRNA-Arg [K14219]
  F0M17_06230: tRNA-Arg [K14219]
  F0M17_09425: tRNA-Arg [K14219]
  F0M17_04600: tRNA-Asn [K14220]
  F0M17_04750: tRNA-Asn [K14220]
  F0M17_00945: tRNA-Asp [K14221]
  F0M17_00955: tRNA-Asp [K14221]
  F0M17_09955: tRNA-Cys [K14222]
  F0M17_02785: tRNA-Gln [K14223]
  F0M17_04095: tRNA-Gln [K14223]
  F0M17_07250: tRNA-Gln [K14223]
  F0M17_00940: tRNA-Glu [K14224]
  F0M17_02790: tRNA-Glu [K14224]
  F0M17_07255: tRNA-Glu [K14224]
  F0M17_09355: tRNA-Gly [K14225]
  F0M17_09950: tRNA-Gly [K14225]
  F0M17_09965: tRNA-Gly [K14225]
  F0M17_09975: tRNA-Gly [K14225]
  F0M17_09980: tRNA-Gly [K14225]
  F0M17_12570: tRNA-Gly [K14225]
  F0M17_07915: tRNA-His [K14226]
  F0M17_07925: tRNA-His [K14226]
  F0M17_00040: tRNA-Ile [K14227]
  F0M17_00150: tRNA-Leu [K14228]
  F0M17_03835: tRNA-Leu [K14228]
  F0M17_07015: tRNA-Leu [K14228]
  F0M17_08145: tRNA-Leu [K14228]
  F0M17_09800: tRNA-Leu [K14228]
  F0M17_00615: tRNA-Lys [K14229]
  F0M17_06995: tRNA-Lys [K14229]
  F0M17_07000: tRNA-Lys [K14229]
  F0M17_07005: tRNA-Lys [K14229]
  F0M17_04770: tRNA-Ile [K14230]
  F0M17_10660: tRNA-Met [K14230]
  F0M17_10665: tRNA-Met [K14230]
  F0M17_10670: tRNA-Met [K14230]
  F0M17_11790: tRNA-Met [K14230]
  F0M17_00950: tRNA-Phe [K14231]
  F0M17_02780: tRNA-Pro [K14232]
  F0M17_05895: tRNA-Pro [K14232]
  F0M17_09340: tRNA-Pro [K14232]
  F0M17_09345: tRNA-Pro [K14232]
  F0M17_09350: tRNA-Pro [K14232]
  F0M17_01565: tRNA-Ser [K14233]
  F0M17_02475: tRNA-Ser [K14233]
  F0M17_02630: tRNA-Ser [K14233]
  F0M17_02645: tRNA-Ser [K14233]
  F0M17_02675: tRNA-Thr [K14234]
  F0M17_02840: tRNA-Thr [K14234]
  F0M17_11795: tRNA-Thr [K14234]
  F0M17_11800: tRNA-Thr [K14234]
  F0M17_11650: tRNA-Trp [K14235]
  F0M17_11840: tRNA-Tyr [K14236]
  F0M17_02865: tRNA-Val [K14237]
  F0M17_07735: tRNA-Val [K14237]
  F0M17_07755: tRNA-Val [K14237]
  F0M17_09960: tRNA-Val [K14237]
  F0M17_09970: tRNA-Val [K14237]
